Tetrahydrobiopterin biosynthesis in Hirundo rustica rustica

Class: Cofactor biosynthesis. Proteins placed by automatic annotation (unreviewed entries).

Sub-pathway: tetrahydrobiopterin from 7,8-dihydroneopterin triphosphate
Step 1 of 3: 6-pyruvoyltetrahydropterin synthase (EC 4.2.3.12). Genes: DUI87_31506 (A0A3M0ISX8)
  7,8-dihydroneopterin 3'-triphosphate = 6-pyruvoyl-5,6,7,8-tetrahydropterin + triphosphate + H(+) [RHEA:22048]
